# Protein homeostasis > ubiquitin-proteasome system > membrane-associated protein degradation > lipid droplet-associated protein degradation (LDAD) > substrate-to-CDC48 bridging factor (PUX10)

Organism: Gossypium hirsutum
Source: MapMan bin assignment (PLAZA 5.0)

Genes assigned to this bin (4):
Gohir.A02G097400, Gohir.A12G239000, Gohir.D03G086400, Gohir.D12G240200

Identifier: 19.2.4.4.1
Parent bin: Protein homeostasis > ubiquitin-proteasome system > membrane-associated protein degradation > lipid droplet-associated protein degradation (LDAD)
